UMP biosynthesis via de novo pathway in Bradyrhizobium erythrophlei

Class: Pyrimidine metabolism. Proteins placed by automatic annotation (unreviewed entries).

Sub-pathway: (S)-dihydroorotate from bicarbonate
Step 1 of 3: carbamoyl-phosphate synthase (glutamine-hydrolyzing) (EC 6.3.5.5); glutaminase (EC 3.5.1.2). Genes: carA (SAMN05444170_1559, A0A1M7TFR4)
  hydrogencarbonate + L-glutamine + 2 ATP + H2O = carbamoyl phosphate + L-glutamate + 2 ADP + phosphate + 2 H(+) [RHEA:18633]
  L-glutamine + H2O = L-glutamate + NH4(+) [RHEA:15889]
Step 1 of 3: carbamoyl-phosphate synthase (glutamine-hydrolyzing) (EC 6.3.5.5); carbamoyl-phosphate synthase (ammonia) (EC 6.3.4.16). Genes: carB (SAMN05444170_1564, A0A1M7TFU0)
  hydrogencarbonate + L-glutamine + 2 ATP + H2O = carbamoyl phosphate + L-glutamate + 2 ADP + phosphate + 2 H(+) [RHEA:18633]
  hydrogencarbonate + NH4(+) + 2 ATP = carbamoyl phosphate + 2 ADP + phosphate + 2 H(+) [RHEA:18029]
Step 2 of 3: aspartate carbamoyltransferase (EC 2.1.3.2). Genes: pyrB (SAMN05444170_6308, A0A1M7UR27)
  carbamoyl phosphate + L-aspartate = N-carbamoyl-L-aspartate + phosphate + H(+) [RHEA:20013]
Step 3 of 3: dihydroorotase (EC 3.5.2.3). Genes: pyrC (SAMN05444170_1159, A0A1M7T989), pyrC (SAMN05444170_6307, A0A1M7UR93)
  (S)-dihydroorotate + H2O = N-carbamoyl-L-aspartate + H(+) [RHEA:24296]

Sub-pathway: orotate from (S)-dihydroorotate (quinone route)
Step 1 of 1: dihydroorotate dehydrogenase (quinone) (EC 1.3.5.2). Genes: pyrD (SAMN05444170_2160, A0A1M7TMQ7)
  (S)-dihydroorotate + a quinone = orotate + a quinol [RHEA:30187]

Sub-pathway: UMP from orotate
Step 1 of 2: orotate phosphoribosyltransferase (EC 2.4.2.10). Genes: pyrE (SAMN05444170_1158, A0A1M7T969), pyrE (SAMN05444170_1851, A0A1M7TJE2)
  orotidine 5'-phosphate + diphosphate = orotate + 5-phospho-alpha-D-ribose 1-diphosphate [RHEA:10380]
Step 2 of 2: orotidine-5'-phosphate decarboxylase (EC 4.1.1.23). Genes: pyrF (SAMN05444170_2831, A0A1M7TWB4)
  orotidine 5'-phosphate + H(+) = UMP + CO2 [RHEA:11596]

Not placed at a step:
Member. Genes: pyrD (SAMN05444170_1161, A0A1M7T9F5), pyrD (SAMN05444170_5744, A0A1M7UM65)
  (S)-dihydroorotate + A = orotate + AH2 [RHEA:18073]
Member: dihydrouracil dehydrogenase (NAD(+)) (EC 1.3.1.1). Genes: SAMN05444170_4799 (A0A1M7UF75)
  5,6-dihydrouracil + NAD(+) = uracil + NADH + H(+) [RHEA:20189]
  5,6-dihydrothymine + NAD(+) = thymine + NADH + H(+) [RHEA:28791]
